L-threonine biosynthesis in Fulvimonas soli

Class: Amino-acid biosynthesis. Proteins placed by automatic annotation (unreviewed entries).

Sub-pathway: L-threonine from L-aspartate
Step 2 of 5: aspartate-semialdehyde dehydrogenase (EC 1.2.1.11). Genes: asd (C7456_10927, A0A316HV01)
  L-aspartate 4-semialdehyde + phosphate + NADP(+) = 4-phospho-L-aspartate + NADPH + H(+) [RHEA:24284]
Step 3 of 5: homoserine dehydrogenase (EC 1.1.1.3). Genes: C7456_12120 (A0A316HNE8), C7456_10538 (A0A316I7L6)
  L-homoserine + NAD(+) = L-aspartate 4-semialdehyde + NADH + H(+) [RHEA:15757]
  L-homoserine + NADP(+) = L-aspartate 4-semialdehyde + NADPH + H(+) [RHEA:15761]
Step 4 of 5: homoserine kinase (EC 2.7.1.39). Genes: thrB (C7456_12119, A0A316HJZ2)
  L-homoserine + ATP = O-phospho-L-homoserine + ADP + H(+) [RHEA:13985]
Step 5 of 5: threonine synthase (EC 4.2.3.1). Genes: C7456_12118 (A0A316HLH6)
  O-phospho-L-homoserine + H2O = L-threonine + phosphate [RHEA:10840]

Not placed at a step:
Other members. Genes: C7456_11117 (A0A316IAK6)
